L-proline biosynthesis in Pseudomonas orientalis

Class: Amino-acid biosynthesis. Proteins placed by automatic annotation (unreviewed entries).

Sub-pathway: L-glutamate 5-semialdehyde from L-glutamate
Step 1 of 2: glutamate 5-kinase (EC 2.7.2.11). Genes: proB (SAMN04490197_2682, A0A1H2FMD9)
  L-glutamate + ATP = L-glutamyl 5-phosphate + ADP [RHEA:14877]
Step 2 of 2: glutamate-5-semialdehyde dehydrogenase (EC 1.2.1.41). Genes: proA (SAMN04490197_2950, A0A1H2FVM5)
  L-glutamate 5-semialdehyde + phosphate + NADP(+) = L-glutamyl 5-phosphate + NADPH + H(+) [RHEA:19541]

Sub-pathway: L-proline from L-glutamate 5-semialdehyde
Step 1 of 1: pyrroline-5-carboxylate reductase (EC 1.5.1.2). Genes: proC (SAMN04490197_3315, A0A1H2G6P2)
  L-proline + NADP(+) = (S)-1-pyrroline-5-carboxylate + NADPH + 2 H(+) [RHEA:14109]
  L-proline + NAD(+) = (S)-1-pyrroline-5-carboxylate + NADH + 2 H(+) [RHEA:14105]
